Path2Models BMID000000141383: Tetracycline biosynthesis
Organism: Chlamydophila abortus (strain S26/3)
1 reaction and 4 genes.
The model assigns no subsystems; reactions are grouped by the KEGG pathway of their KEGG reaction, so a group may be only a fragment of its pathway. Arrows are two-way because the pipeline did not curate directions.

1. Acetyl-CoA:carbon-dioxide ligase (ADP-forming) (MNXR358_i), EC 6.4.1.2
   H(+) + malonyl-CoA(5-) + ADP + phosphate <=> acetyl-CoA(4-) + ATP + bicarbonate  (intracellular)
   Genes: CAB338 or CAB367 or CAB539 or CAB540
   KEGG R00742

Genes: CAB338, CAB367, CAB539, CAB540